Organism: Cenchrus purpureus
Source: MapMan bin assignment (PLAZA 5.0)

Genes assigned to this bin (2):
- GWHGAORA030545
- GWHGAORA045844

MapMan bin: RNA biosynthesis > organelle machinery > RNA polymerase activities > plastid-encoded RNA polymerase (PEP) complex > essential co-factor components > component PAP3/TAC10
Identifier: 15.6.1.2.2.3
Parent bin: RNA biosynthesis > organelle machinery > RNA polymerase activities > plastid-encoded RNA polymerase (PEP) complex > essential co-factor components
